IMP biosynthesis via salvage pathway in Pedobacter caeni

Class: Purine metabolism. Proteins placed by automatic annotation (unreviewed entries).

Sub-pathway: IMP from hypoxanthine
Step 1 of 1: hypoxanthine phosphoribosyltransferase (EC 2.4.2.8). Genes: SAMN04488522_107232 (A0A1M5MLI7)
  GMP + diphosphate = guanine + 5-phospho-alpha-D-ribose 1-diphosphate [RHEA:25424]
  IMP + diphosphate = hypoxanthine + 5-phospho-alpha-D-ribose 1-diphosphate [RHEA:17973]
